L-methionine biosynthesis via de novo pathway in Corynebacterium aurimucosum ATCC 700975

Class: Amino-acid biosynthesis. Proteins placed by automatic annotation (unreviewed entries).

Sub-pathway: L-homoserine from L-aspartate
Step 1 of 3: aspartate kinase (EC 2.7.2.4). Genes: lysC (cauri_0185, C3PJR3)
  L-aspartate + ATP = 4-phospho-L-aspartate + ADP [RHEA:23776]
Step 2 of 3: aspartate-semialdehyde dehydrogenase (EC 1.2.1.11). Genes: asd (cauri_0186, C3PJR4)
  L-aspartate 4-semialdehyde + phosphate + NADP(+) = 4-phospho-L-aspartate + NADPH + H(+) [RHEA:24284]
Step 3 of 3: homoserine dehydrogenase (EC 1.1.1.3). Genes: hom (cauri_1049, C3PFP0)
  L-homoserine + NAD(+) = L-aspartate 4-semialdehyde + NADH + H(+) [RHEA:15757]
  L-homoserine + NADP(+) = L-aspartate 4-semialdehyde + NADPH + H(+) [RHEA:15761]

Sub-pathway: O-acetyl-L-homoserine from L-homoserine
Step 1 of 1: homoserine O-acetyltransferase (EC 2.3.1.31). Genes: metX (cauri_0512, C3PLA5)
  L-homoserine + acetyl-CoA = O-acetyl-L-homoserine + CoA [RHEA:13701]

Not placed at a step:
Other members. Genes: metE (cauri_0020, C3PE91)
